Cholesterol metabolism in Paraprevotella xylaniphila YIT 11841
Subsystem of AGORA2 Paraprevotella xylaniphila YIT 11841, a genome-scale metabolic model of Paraprevotella xylaniphila YIT 11841, version 2.01. It holds 4 reactions and 3 genes.
Reactions are grouped by the subsystem they have in other AGORA2 strains.

- Dimethylallyl diphosphate + Isopentenyl diphosphate → Geranyl diphosphate + Diphosphate in the cytoplasm. Dimethylallyltranstransferase (EC 2.5.1.1), encoded by (g.3278.peg.1269 or g.3278.peg.2820) and (g.3278.peg.1269 or g.3278.peg.2820) and (g.3278.peg.1269 or g.3278.peg.2820) and unknown gene. Rhea 22411; KEGG R01658; MetaNetX MNXR97512.
- Geranyl diphosphate + Isopentenyl diphosphate → Farnesyl diphosphate + Diphosphate in the cytoplasm. Geranyltranstransferase (EC 2.5.1.10), encoded by (unknown gene and (g.3278.peg.2820 or g.3278.peg.1269) and (g.3278.peg.2820 or g.3278.peg.1269) and (g.3278.peg.1269 or g.3278.peg.2820)) or g.3278.peg.2820 or g.3278.peg.1269. Rhea 19364; KEGG R02003; MetaNetX MNXR99634.
- Farnesyl diphosphate + Isopentenyl diphosphate → 2-trans,6-trans,10-trans-geranylgeranyl diphosphate(3-) + Diphosphate in the cytoplasm. Farnesyltranstransferase (EC 2.5.1.29), encoded by g.3278.peg.2820 or g.3278.peg.1269. MetaNetX MNXR55435.
- Farnesyl diphosphate + Isopentenyl diphosphate → Diphosphate + trans,trans,cis-Geranylgeranyl diphosphate in the cytoplasm. Farnesyltranstransferase (Trans, Trans, Cis-Geranylgeranyl Diphosphate-Generating) (EC 2.5.1.-), encoded by g.3278.peg.724. MetaNetX MNXR99666.

Genes: g.3278.peg.1269, g.3278.peg.2820, g.3278.peg.724